Phosphatidylglycerol biosynthesis in Halomonas lysinitropha

Class: Phospholipid metabolism. Proteins placed by automatic annotation (unreviewed entries).

Sub-pathway: phosphatidylglycerol from CDP-diacylglycerol
Step 2 of 2: phosphatidylglycerophosphatase (EC 3.1.3.27). Genes: pgpA_1 (HALO32_01371, A0A5K1I1L1), pgpA_2 (HALO32_02256, A0A5K1I8C5)
  a 1,2-diacyl-sn-glycero-3-phospho-(1'-sn-glycero-3'-phosphate) + H2O = a 1,2-diacyl-sn-glycero-3-phospho-(1'-sn-glycerol) + phosphate [RHEA:33751]
